Protein translocation > endoplasmic reticulum > co-translational insertion system > SRP (signal recognition particle) complex > component SRP19
Carica papaya, MapMan bin assignment (PLAZA 5.0)

Identifier: 23.3.1.1.1
Parent bin: Protein translocation > endoplasmic reticulum > co-translational insertion system > SRP (signal recognition particle) complex

Genes assigned to this bin (1):
- Cpa.g.sc146.40
